Formation of a pool of free 40S subunits

Organism: Drosophila melanogaster
Source: Reactome R-DME-72689

Inferred computationally, by protein orthology, from the curated human pathway; names of forms and residue numbers follow that pathway's proteins.

Part of: Cap-dependent Translation Initiation

Steps in order:

Step 1: Release of 40S and 60S subunits from the 80S ribosome
Reaction: 80S ribosome + eIF1A => eIF1A + 40S ribosomal complex + 60S ribosomal complex
Compartment: cytosol
Where:
  80S ribosome = complex of 40S ribosomal complex, 60S ribosomal complex
  40S ribosomal complex = complex of Homologues of RPS14, RPS6, RpS10b, RPS3A, sta, RPS23, RPS11, RPS17, Homologues of RPS5, RPS9, RPS2(1-293), RPS3, RPS25, RpS28b, Ghost homologue of 18S rRNA, RPS18, RpL40(77-156), RPS16, RPS24, RpS4, RPS13, RPS29, RPS7, RPS12, RPS20, RPS8, RpS15Aa, Ghost homologue of FAU, RPS27, RpS19a, RPS15, RPS21, RPS26
  Homologues of RPS14 = any of RpS14a, RpS14b
  Homologues of RPS5 = any of RpS5a, RpS5b
  60S ribosomal complex = complex of RPL6, RPL30, Ghost homologue of RPL34, RPL23, RPL15, RPL32, Ghost homologue of RPL37A, RPL7A, RPL36, RPLP2, Ghost homologue of 28S rRNA, RPL29, RPL4, Ghost homologue of 5.8S rRNA, RPL14, RPL31, Ubi-p5E(77-128), RPL27A, RPL9, RPL26, RPL17, RPL27, RpL10Ab, RPL13A, RPL7, RPL5, RPL22,RPL22L1, RPL36A, RPL35, RPL37 (RpL37-1), RPL28, Ghost homologue of RPL41, RPL12, RPL11, RPL38, RPL3, RPL8, RPL18, RPL10, RPL13, RPL23A, RPLP0, RPL21, RPL18A, RPL19, RPL24, Ghost homologue of 5S rRNA, RPLP1, RPL35A, RPL39
  RPL22,RPL22L1 = any of RPL22, Homologues of RPL22L1
  Homologues of RPL22L1 = any of RpL22, RpL22-like
Next: step 2
Leads on, in another pathway, to: The 60S subunit joins the translation initiation complex (in GTP hydrolysis and joining of the 60S ribosomal subunit)

Step 2: eIF3 and eIF1A bind to the 40S subunit
Reaction: eIF3 subunits complex + eIF1A + 40S ribosomal complex => 40S:eIF3:eIF1A
Compartment: cytosol
Where:
  eIF3 subunits complex = complex of EIF3A, eIF3g1, EIF3C, eIF3f1, EIF3H, EIF3E, EIF3L, EIF3B, EIF3K, EIF3J, EIF3I, EIF3M, eIF3d1
  40S:eIF3:eIF1A = complex of eIF3 subunits complex, eIF1A, 40S ribosomal complex
References, PMID: 429297, 592399, 641056, 12493757, 6901506
Leads on, in another pathway, to: Formation of the ternary complex, and subsequently, the 43S complex

Genes (92): RpL10, RpL10Ab, RpL11, RpL12, RpL13, RpL13A, RpL14, RpL15, RpL17, RpL18, RpL18A, RpL19, RpL21, RpL22, RpL22-like, RpL23, RpL23A, RpL24, RpL26, RpL27, RpL27A, RpL28, RpL29, RpL3, RpL30, RpL31, RpL32, RpL35, RpL35A, RpL36, RpL36A, RpL37-1, RpL38, RpL39, RpL4, RpL40, RpL5, RpL6, RpL7, RpL7A, RpL8, RpL9, RpLP0, RpLP1, RpLP2, RpS10b, RpS11, RpS12, RpS13, RpS14a, RpS14b, RpS15, RpS15Aa, RpS16, RpS17, RpS18, RpS19a, RpS2, RpS20, RpS21, RpS23, RpS24, RpS25, RpS26, RpS27, RpS28b, RpS29, RpS3, RpS3A, RpS4, RpS5a, RpS5b, RpS6, RpS7, RpS8, RpS9, Ubi-p5E, eIF1A, eIF3a, eIF3b, eIF3c, eIF3d1, eIF3e, eIF3f1, eIF3g1, eIF3h, eIF3i, eIF3j, eIF3k, eIF3l, eIF3m, sta